# Valine, leucine and isoleucine degradation - Variibacter gotjawalensis
KEGG pathway vgo00280
Organism: Variibacter gotjawalensis (Prokaryotes > Bacteria > Alphaproteobacteria > Variibacter)
The steps and any description are KEGG's general ones. This genome's genes are matched to them by orthology.
Class: Metabolism > Amino acid metabolism

Propanoyl-CoA metabolism, propanoyl-CoA => succinyl-CoA (module M00741, complete in this genome)
Step 1: Propanoyl-CoA => (S)-Methylmalonyl-CoA. ATP + Propanoyl-CoA + HCO3- <=> ADP + Orthophosphate + (S)-Methylmalonyl-CoA (R01859, EC 6.4.1.3). Catalysed by propionyl-CoA carboxylase alpha subunit: accA1_2 (GJW-30_1_03088); propionyl-CoA carboxylase beta subunit: accD5 (GJW-30_1_03557).
Step 2: (S)-Methylmalonyl-CoA <=> (R)-Methylmalonyl-CoA. (R)-Methylmalonyl-CoA <=> (S)-Methylmalonyl-CoA (R02765, EC 5.1.99.1). Catalysed by methylmalonyl-CoA/ethylmalonyl-CoA epimerase: GJW-30_1_02778.
Step 3: (R)-Methylmalonyl-CoA <=> Succinyl-CoA (R00833, EC 5.4.99.2). Catalysed by methylmalonyl-CoA mutase: mutA (GJW-30_1_03838), mutB (GJW-30_1_03839).

Leucine degradation, leucine => acetoacetate + acetyl-CoA (module M00036, partly present)
Step 1: L-Leucine <=> 4-Methyl-2-oxopentanoate. L-Leucine + 2-Oxoglutarate <=> 4-Methyl-2-oxopentanoate + L-Glutamate (R01090, EC 2.6.1.42). Catalysed by branched-chain amino acid aminotransferase: ilvE (GJW-30_1_01352).
Step 2: 4-Methyl-2-oxopentanoate + Enzyme N6-(lipoyl)lysine => [Dihydrolipoyllysine-residue (2-methylpropanoyl)transferase] S-(3-methylbutanoyl)dihydrolipoyllysine. Reaction R07601 then R07602. No gene is listed for this step.
Step 3: [Dihydrolipoyllysine-residue (2-methylpropanoyl)transferase] S-(3-methylbutanoyl)dihydrolipoyllysine => 3-Methylbutanoyl-CoA + Enzyme N6-(dihydrolipoyl)lysine. Reaction R04097. No gene is listed for this step.
Step 4: Enzyme N6-(dihydrolipoyl)lysine => Enzyme N6-(lipoyl)lysine. Enzyme N6-(dihydrolipoyl)lysine + NAD+ <=> Enzyme N6-(lipoyl)lysine + NADH + H+ (R07618, EC 1.8.1.4). Catalysed by dihydrolipoyl dehydrogenase: lpd3 (GJW-30_1_01217), lpd (GJW-30_1_02985).
Step 5: From the product of step 3: 3-Methylbutanoyl-CoA => 3-Methylcrotonyl-CoA. 3-Methylbutanoyl-CoA + FAD <=> 3-Methylcrotonyl-CoA + FADH2 (R04095, EC 1.3.8.4, 1.3.8.7). Catalysed by acyl-CoA dehydrogenase: acrC_1 (GJW-30_1_00034), acrC_2 (GJW-30_1_00482), GJW-30_1_01044, mmgC_4 (GJW-30_1_01612), mmgC_8 (GJW-30_1_02682); isovaleryl-CoA dehydrogenase: mmgC_9 (GJW-30_1_03385).
Step 6: 3-Methylcrotonyl-CoA => 3-Methylglutaconyl-CoA. ATP + 3-Methylcrotonyl-CoA + HCO3- <=> ADP + Orthophosphate + 3-Methylglutaconyl-CoA (R04138, EC 6.4.1.4). Catalysed by 3-methylcrotonyl-CoA carboxylase alpha subunit: accA1_1 (GJW-30_1_01064), accA1_3 (GJW-30_1_03362); 3-methylcrotonyl-CoA carboxylase beta subunit: GJW-30_1_01063, GJW-30_1_03352.
Step 7: 3-Methylglutaconyl-CoA <=> (S)-3-Hydroxy-3-methylglutaryl-CoA. (S)-3-Hydroxy-3-methylglutaryl-CoA <=> 3-Methylglutaconyl-CoA + H2O (R02085, EC 4.2.1.18). Catalysed by methylglutaconyl-CoA hydratase: GJW-30_1_00175.
Step 8: (S)-3-Hydroxy-3-methylglutaryl-CoA => Acetoacetate. (S)-3-Hydroxy-3-methylglutaryl-CoA <=> Acetyl-CoA + Acetoacetate (R01360, EC 4.1.3.4). Catalysed by hydroxymethylglutaryl-CoA lyase: yngG (GJW-30_1_02167).

Further reactions
(S)-2-Methylbutanoyl-CoA => 2-Methylbut-2-enoyl-CoA. (S)-2-Methylbutanoyl-CoA + Acceptor <=> 2-Methylbut-2-enoyl-CoA + Reduced acceptor (R03172, EC 1.3.8.7). Catalysed by acyl-CoA dehydrogenase: acrC_1, acrC_2, GJW-30_1_01044, mmgC_4, mmgC_8.
2-Methylbut-2-enoyl-CoA => (2S,3S)-3-Hydroxy-2-methylbutanoyl-CoA. (2S,3S)-3-Hydroxy-2-methylbutanoyl-CoA <=> 2-Methylbut-2-enoyl-CoA + H2O (R04204, EC 4.2.1.17). Catalysed by enoyl-CoA hydratase: echA8_10 (GJW-30_1_04354); 3-hydroxyacyl-CoA dehydrogenase / enoyl-CoA hydratase / 3-hydroxybutyryl-CoA epimerase: fadJ_1 (GJW-30_1_02464).
(2S,3S)-3-Hydroxy-2-methylbutanoyl-CoA <=> 2-Methylacetoacetyl-CoA. (2S,3S)-3-Hydroxy-2-methylbutanoyl-CoA + NAD+ <=> 2-Methylacetoacetyl-CoA + NADH + H+ (R04203, EC 1.1.1.35). Catalysed by 3-hydroxyacyl-CoA dehydrogenase / enoyl-CoA hydratase / 3-hydroxybutyryl-CoA epimerase: fadJ_1.
2-Methylacetoacetyl-CoA => Propanoyl-CoA + Acetyl-CoA. Propanoyl-CoA + Acetyl-CoA <=> CoA + 2-Methylacetoacetyl-CoA (R00927, EC 2.3.1.16). Catalysed by acetyl-CoA acyltransferase: fadA_2 (GJW-30_1_02904).
Acetyl-CoA <=> Acetoacetyl-CoA. 2 Acetyl-CoA <=> CoA + Acetoacetyl-CoA (R00238, EC 2.3.1.16, 2.3.1.9). Catalysed by acetyl-CoA C-acetyltransferase: fadA_2, GJW-30_1_00150, GJW-30_1_00613, phbA (GJW-30_1_00836), fadA_1 (GJW-30_1_02463), pcaF_2 (GJW-30_1_03244), GJW-30_1_03945.
2-Methylpropanoyl-CoA => 2-Methylprop-2-enoyl-CoA. 2-Methylpropanoyl-CoA + Acceptor <=> 2-Methylprop-2-enoyl-CoA + Reduced acceptor (R02661, EC 1.3.8.7). Catalysed by acyl-CoA dehydrogenase: acrC_1, acrC_2, GJW-30_1_01044, mmgC_4, mmgC_8.
2-Methylprop-2-enoyl-CoA => (S)-3-Hydroxyisobutyryl-CoA. 2-Methylprop-2-enoyl-CoA + H2O <=> (S)-3-Hydroxyisobutyryl-CoA (R04224, EC 4.2.1.17). Catalysed by enoyl-CoA hydratase: echA8_10; 3-hydroxyacyl-CoA dehydrogenase / enoyl-CoA hydratase / 3-hydroxybutyryl-CoA epimerase: fadJ_1.
(S)-3-Hydroxyisobutyrate <=> (S)-Methylmalonate semialdehyde. (S)-3-Hydroxyisobutyrate + NAD+ <=> (S)-Methylmalonate semialdehyde + NADH + H+ (R05066, EC 1.1.1.31). Catalysed by 3-hydroxyisobutyrate dehydrogenase: Hgd_2 (GJW-30_1_01560), mmsB (GJW-30_1_03125).
(S)-Methylmalonate semialdehyde => Methylmalonate. (S)-Methylmalonate semialdehyde + NAD+ + H2O <=> Methylmalonate + NADH + H+ (R03869, EC 1.2.1.3). Catalysed by aldehyde dehydrogenase (NAD+): betB (GJW-30_1_00170), ald (GJW-30_1_00311).
3-Methylcrotonyl-CoA <=> 3-Hydroxyisovaleryl-CoA. 3-Hydroxyisovaleryl-CoA <=> 3-Methylcrotonyl-CoA + H2O (R04137, EC 4.2.1.17). Catalysed by enoyl-CoA hydratase: echA8_10; 3-hydroxyacyl-CoA dehydrogenase / enoyl-CoA hydratase / 3-hydroxybutyryl-CoA epimerase: fadJ_1.
Acetoacetate <=> Acetoacetyl-CoA. Succinyl-CoA + Acetoacetate <=> Succinate + Acetoacetyl-CoA (R00410, EC 2.8.3.5). Catalysed by 3-oxoacid CoA-transferase subunit A: scoA (GJW-30_1_00466); 3-oxoacid CoA-transferase subunit B: scoB (GJW-30_1_00465).
L-Valine <=> 3-Methyl-2-oxobutanoic acid. L-Valine + 2-Oxoglutarate <=> 3-Methyl-2-oxobutanoic acid + L-Glutamate (R01214, EC 2.6.1.42). Catalysed by branched-chain amino acid aminotransferase: ilvE.
L-Isoleucine <=> (S)-3-Methyl-2-oxopentanoic acid. L-Isoleucine + 2-Oxoglutarate <=> (S)-3-Methyl-2-oxopentanoic acid + L-Glutamate (R02199, EC 2.6.1.42). Catalysed by branched-chain amino acid aminotransferase: ilvE.
L-3-Aminoisobutanoate <=> (S)-Methylmalonate semialdehyde. L-Alanine + (S)-Methylmalonate semialdehyde <=> Pyruvate + L-3-Aminoisobutanoate (R04187, EC 2.6.1.18). Catalysed by beta-alanine--pyruvate transaminase: GJW-30_1_01464.

Modules complete in this genome
Propanoyl-CoA metabolism, propanoyl-CoA => succinyl-CoA (M00741)
